Organism: Triticum dicoccoides
Source: MapMan bin assignment (PLAZA 5.0)

Genes assigned to this bin (3):
- LOC119291653 (protein TIFY 11c-like)
- LOC119362989 (protein TIFY 10b-like)
- TRIDC2AG021460

MapMan bin: Phytohormone action > jasmonic acid > perception and signal transduction > receptor complex > component JAZ
Identifier: 11.7.2.1.2
Parent bin: Phytohormone action > jasmonic acid > perception and signal transduction > receptor complex
